L-alanine degradation via dehydrogenase pathway in Bacillus aerolatus

Class: Amino-acid degradation. Proteins placed by automatic annotation (unreviewed entries).

Sub-pathway: NH(3) and pyruvate from L-alanine
Step 1 of 1: alanine dehydrogenase (EC 1.4.1.1). Genes: ald (F9802_05720, A0A6I1FME4)
  L-alanine + NAD(+) + H2O = pyruvate + NH4(+) + NADH + H(+) [RHEA:18405]
